# Chloroalkane and chloroalkene degradation - Rhizobium esperanzae
KEGG pathway rez00625
Organism: Rhizobium esperanzae (Prokaryotes > Bacteria > Alphaproteobacteria > Rhizobium)
Genes are placed on KEGG's reference pathway by orthology. The organism may not use every step.
Class: Metabolism > Xenobiotics biodegradation and metabolism

Reactions:
- Formaldehyde => Formate. Formaldehyde + NAD+ + H2O <=> Formate + NADH + H+ (R00604, EC 1.2.1.46). Catalysed by glutathione-independent formaldehyde dehydrogenase: fdhA (AMJ99_PA00177).
- Chloroacetaldehyde => Chloroacetic acid. Chloroacetaldehyde + NAD+ + H2O <=> Chloroacetic acid + NADH + H+ (R05286, EC 1.2.1.3). Catalysed by aldehyde dehydrogenase (NAD+): AMJ99_PD00437, AMJ99_PD00461.
- Chloroacetic acid => Glycolate. Chloroacetic acid + H2O <=> Glycolate + Hydrochloric acid (R05287, EC 3.8.1.2). Catalysed by 2-haloacid dehalogenase: AMJ99_CH01012, AMJ99_PD00441.
- trans-3-Chloro-2-propene-1-ol => trans-3-Chloroallyl aldehyde. trans-3-Chloro-2-propene-1-ol + NAD+ <=> trans-3-Chloroallyl aldehyde + NADH + H+ (R05233, EC 1.1.1.1). Catalysed by S-(hydroxymethyl)glutathione dehydrogenase / alcohol dehydrogenase: adhI-1 (AMJ99_CH02358), adhI-2 (AMJ99_PD00479); alcohol dehydrogenase, propanol-preferring: AMJ99_PB00040, adhA-1 (AMJ99_CH00631).
- trans-3-Chloroallyl aldehyde => trans-3-Chloroacrylic acid. trans-3-Chloroallyl aldehyde + H2O <=> trans-3-Chloroacrylic acid + 2 H+ (R05237, EC 1.2.1.3). Catalysed by aldehyde dehydrogenase (NAD+): AMJ99_PD00437, AMJ99_PD00461.
- cis-3-Chloro-2-propene-1-ol => cis-3-Chloroallyl aldehyde. cis-3-Chloro-2-propene-1-ol + NAD+ <=> cis-3-Chloroallyl aldehyde + NADH + H+ (R05234, EC 1.1.1.1). Catalysed by S-(hydroxymethyl)glutathione dehydrogenase / alcohol dehydrogenase: adhI-1, adhI-2; alcohol dehydrogenase, propanol-preferring: AMJ99_PB00040, adhA-1.
- cis-3-Chloroallyl aldehyde => cis-3-Chloroacrylic acid. cis-3-Chloroallyl aldehyde + H2O <=> cis-3-Chloroacrylic acid + 2 H+ (R05238, EC 1.2.1.3). Catalysed by aldehyde dehydrogenase (NAD+): AMJ99_PD00437, AMJ99_PD00461.
- Acetylene => Ethylene. Acetylene + Reduced ferredoxin + 2 H+ + ATP + H2O <=> Ethylene + Oxidized ferredoxin + ADP + Orthophosphate (R05496, EC 1.18.6.1). Catalysed by nitrogenase molybdenum-iron protein alpha chain: nifD-1 (AMJ99_PB00256), nifD-2 (AMJ99_PB00350); nitrogenase iron protein NifH: nifH-1 (AMJ99_PB00257), nifH-2 (AMJ99_PB00306), nifH-3 (AMJ99_PB00351); nitrogenase molybdenum-iron protein beta chain: nifK-1 (AMJ99_PB00255), nifK-2 (AMJ99_PB00349).
